Organism: Legionella shakespearei DSM 23087. Proteins placed by automatic annotation (unreviewed entries).

Sub-pathway: acetyl-CoA from acetate
Step 1 of 2: acetate kinase (EC 2.7.2.1). Genes: ack (Lsha_0973, A0A0W0Z0M1)
  acetate + ATP = acetyl phosphate + ADP [RHEA:11352]

Pathway: acetyl-CoA biosynthesis (metabolic intermediate biosynthesis) in Legionella shakespearei DSM 23087.
